Pyruvate metabolism in Nitratireductor basaltis UMTGB225
Subsystem of EMBL GEMs Nitratireductor basaltis UMTGB225, a genome-scale metabolic model of Nitratireductor basaltis UMTGB225. It holds 7 reactions and 9 genes.
The model file names no subsystems; reactions are grouped by the subsystem or pathway that their identifiers have in BiGG, VMH, KEGG or MetaCyc, so a group may be only a fragment of its pathway.

1. Acetyl-CoA synthetase, EC 6.2.1.1
   Acetate + ATP + CoA => Acetyl-CoA + AMP + Diphosphate  (cytosol)
   Genes: WP_036482655.1 or WP_036485736.1 or WP_036486267.1

2. Aldose reductase (acetol)
   Acetol + H+ + NADPH => (S)-Propane-1,2-diol + NADP+  (cytosol)

3. Lactate racemase, EC 5.1.2.1
   L-Lactate <=> D-Lactate  (cytosol)
   Genes: WP_036483373.1

4. D-Lactaldehyde NAD+ oxidoreductase (glutathione-formylating)
   Reduced glutathione + D-Lactaldehyde + NAD+ <=> H+ + (R)-S-Lactoylglutathione + NADH  (cytosol)
   Genes: WP_036486617.1

5. Oxaloacetate decarboxylase, EC 4.1.1.3
   H+ + Oxaloacetate => CO2 + Pyruvate  (cytosol)
   Genes: WP_036478758.1

6. Alcohol dehydrogenase  reverse rxn  acetaldehyde   ethanol, EC 1.1.1.71
   Acetaldehyde + H+ + NADH => Ethanol + NAD+  (cytosol)
   Genes: WP_036479078.1 or WP_036483323.1

7. Alcohol dehydrogenase (ethanol), EC 1.1.1.71
   Ethanol + NAD+ <=> Acetaldehyde + H+ + NADH  (cytosol)
   Genes: WP_036479078.1 or WP_036483323.1 or WP_036484060.1 or WP_036486617.1

Genes: WP_036482655.1, WP_036485736.1, WP_036486267.1, WP_036479078.1, WP_036483323.1, WP_036484060.1, WP_036486617.1, WP_036483373.1, WP_036478758.1